Organism: Granulosicoccus antarcticus IMCC3135. Proteins placed by automatic annotation (unreviewed entries).

Member: 6-carboxytetrahydropterin synthase (EC 4.1.2.50). Genes: IMCC3135_05445 (A0A2Z2NML7)
  7,8-dihydroneopterin 3'-triphosphate + H2O = 6-carboxy-5,6,7,8-tetrahydropterin + triphosphate + acetaldehyde + 2 H(+) [RHEA:27966]
Member: 7-cyano-7-deazaguanine synthase (EC 6.3.4.20). Genes: queC (IMCC3135_21420, A0A2Z2NWD2)
  7-carboxy-7-carbaguanine + NH4(+) + 2 ATP = 7-cyano-7-carbaguanine + 2 AMP + 2 diphosphate + 2 H(+) [RHEA:27982]

Pathway: 7-cyano-7-deazaguanine biosynthesis (purine metabolism) in Granulosicoccus antarcticus IMCC3135.
